A KEGG organism pathway
Organism: Bibersteinia trehalosi USDA-ARS-USMARC-189 (Prokaryotes > Bacteria > other Gammaproteobacteria > Bibersteinia)
The steps and any description are KEGG's general ones. This genome's genes are matched to them by orthology.

[Reactions]
  Crotonoyl-CoA => (S)-3-Hydroxybutanoyl-CoA. (S)-3-Hydroxybutanoyl-CoA <=> Crotonoyl-CoA + H2O (R03026, EC 4.2.1.17). Catalysed by 3-hydroxyacyl-CoA dehydrogenase / enoyl-CoA hydratase / 3-hydroxybutyryl-CoA epimerase: F543_14060.
  (S)-3-Hydroxybutanoyl-CoA <=> Acetoacetyl-CoA. (S)-3-Hydroxybutanoyl-CoA + NAD+ <=> Acetoacetyl-CoA + NADH + H+ (R01975, EC 1.1.1.35). Catalysed by 3-hydroxyacyl-CoA dehydrogenase / enoyl-CoA hydratase / 3-hydroxybutyryl-CoA epimerase: F543_14060.
  Acetoacetyl-CoA => Acetyl-CoA. 2 Acetyl-CoA <=> CoA + Acetoacetyl-CoA (R00238, EC 2.3.1.9). Catalysed by acetyl-CoA C-acetyltransferase: F543_14990.
  L-Lysine <=> D-Lysine (R00460, EC 5.1.1.10). Catalysed by amino-acid racemase: F543_18420.
  (R)-2-Hydroxyglutarate <=> 2-Oxoglutarate (R13036, EC 1.1.-.-). Catalysed by (R)-2-hydroxyglutarate dehydrogenase: F543_21660.
  [Dihydrolipoyllysine-residue succinyltransferase] S-glutaryldihydrolipoyllysine => Glutaryl-CoA. Glutaryl-CoA + Enzyme N6-(dihydrolipoyl)lysine <=> CoA + [Dihydrolipoyllysine-residue succinyltransferase] S-glutaryldihydrolipoyllysine (R02571, EC 2.3.1.61). Catalysed by 2-oxoglutarate dehydrogenase E2 component (dihydrolipoamide succinyltransferase): F543_10130.
  Enzyme N6-(dihydrolipoyl)lysine => Enzyme N6-(lipoyl)lysine. Enzyme N6-(dihydrolipoyl)lysine + NAD+ <=> Enzyme N6-(lipoyl)lysine + NADH + H+ (R07618, EC 1.8.1.4). Catalysed by dihydrolipoyl dehydrogenase: F543_12120, F543_12130.
  Acetoacetate + Butanoyl-CoA => Acetoacetyl-CoA. Butanoyl-CoA + Acetoacetate <=> Butanoic acid + Acetoacetyl-CoA (R01365, EC 2.8.3.9). Catalysed by acetate CoA/acetoacetate CoA-transferase alpha subunit: F543_15020; acetate CoA/acetoacetate CoA-transferase beta subunit: F543_15010.

Name of this pathway: Lysine degradation - Bibersteinia trehalosi USDA-ARS-USMARC-189
KEGG pathway btrh00310
Class: Metabolism > Amino acid metabolism
